Organism: Zea mays CML322
Source: MaizeGDB_E2P2_CML322 E2P2 pathway table (computationally predicted pathway/genome database)

Steps:
1. L-glutamate + 2-oxobutanoate <=> (S)-2-aminobutanoate + 2-oxoglutarate (EC 2.6.1.-)
   no enzyme is linked to this step in the database
2. L-glutamate + (S)-2-aminobutanoate + ATP => γ-L-glutamyl-(S)-2-aminobutanoate + ADP + phosphate + H+ (EC 6.3.2.2)
   enzyme: glutamate--cysteine ligase, encoded by Zm00025ab244900, Zm00025ab276350, Zm00025ab368630
3. glycine + γ-L-glutamyl-(S)-2-aminobutanoate + ATP => ophthalmate + ADP + phosphate + H+ (EC 6.3.2.3)
   enzyme: glutathione synthase, encoded by Zm00025ab118680, Zm00025ab118700, Zm00025ab118740, Zm00025ab118790, Zm00025ab118800, Zm00025ab118820, Zm00025ab118830, Zm00025ab142640

Genes (11): Zm00025ab244900, Zm00025ab276350, Zm00025ab368630, Zm00025ab118680, Zm00025ab118700, Zm00025ab118740, Zm00025ab118790, Zm00025ab118800, Zm00025ab118820, Zm00025ab118830, Zm00025ab142640

This is the pathway ophthalmate biosynthesis

Identifier: PWY-8043
Synonyms: ophthalmic acid biosynthesis
Pathway class: Other Biosynthesis
Linked pathways: 2-oxobutanoate -> L-cystathionine + H2O => L-cysteine + 2-oxobutanoate + ammonium
Expected taxonomic range: Eukaryota; Cyanobacteriota
Expected taxonomic range: Eukaryota; Cyanobacteriota
References: PMID 16608839, 13572330, 13522597, 4772629, 5927446, 27827456, 637852, 6721150, 26713511, 29413907, 27426274, 29352090

Summary (from the reference record of this pathway):
Ophthalmate is a tripeptide analog of glutathione in which the L-cysteine group is replaced by (S)-2-aminobutanoate. It was first discovered during the study of peptides present in calf lens, and was named based on its presence in that tissue [PMID 13471529]. The exact structure was reported in 1958 [PMID 13522597]. The similarity in the structures of ophthalmate and glutathione prompted the suggestion that the two share the same biosynthetic pathway. Indeed, incubation of L-glutamate, (S)-2-aminobutanoate, and glycine in the presence of ATP and lens extract resulted in the biosynthesis of ophthalmate. The authors noted that this process consisted of two enzymatic reactions, and that at least one of the enzymes also participated in glutathione biosynthesis [PMID 13572330]. In a different study of the bovine lens, radioactivity from labeled L-glutamate was found in ophthalmate, supporting the proposed pathway [PMID 4772629]. While both glutathione and ophthalmate are produced by the enzymes, production of the former is usually much more significant. A study with rabbit lens found that the rate of glutathione formation under normal conditions was more than 40 fold higher than that of ophthalmate [PMID 5927446]. In addition to L-glutamate, the second input of the pathway is (S)-2-aminobutanoate. This compound has been shown to be produced from 2-oxobutanoate by a number of aminotransferases, such as aspartate aminotransferase 1 [PMID 27827456]. 2-oxobutanoate is produced by many enzymes, but the main source is belived to be EC 4.4.1.1, cystathionine γ-lyase, which is involved in L-cysteine production [PMID 27827456]. Later studies have shown that production of ophthalmate is not limited to the lens. Studies with mouse have shown synthesis taking place in the liver and the kidney [PMID 637852]. Ophthalmate was also detected in liver and brain of higher animals [PMID 6721150]. More recent work has shown that ophthalmate production is not limited to mammals. It was first discovered that both ophthalmate and norophthalmate form and accumulate in the model cyanobacterium Synechocystis sp. PCC 6803 that has been stressed by glucose [PMID 26713511]. It was later announced that both compounds are produced in all plants [PMID 29413907]. Since conjugation with glutathione is one of the main pathways for the detoxification of reactive metabolites in the liver, depletion of glutathione concentration is a sign of oxidative stress. However, glutathione concentration is difficult to measure directly due to its instability. As the first enzyme of the pathway, EC 6.3.2.2, glutamate—cysteine ligase, is inhibited by glutathione, ophthalmate production is expected to be reversibly correlated to glutathione concentration and thus the serum concentration of ophthalmate has been suggested as a sensitive indicator of hepatic glutathione depletion and oxidative stress [PMID 16608839]. Later work suggested that ophthalmate concentration on its own is not a reliable marker since additional information about the L-methionine status of the system is needed in order to relate it uniquely to the intracellular glutathione concentration. However, when ophthalmate concentration is measured simultaneously with 5-oxo-L-proline concentration, a direct inference of the glutathione concentration can be made [PMID 21888969, 23632663]. An Escherichia coli ΔyggS mutant, which accumulates large amounts of 2-oxobutanoate and (S)-2-aminobutanoate, has been found to produce large amounts of ophthalmate [PMID 27426274]. Further modifications, which included overexpressing gshA and gshB, modifying GshA to avoid inhibition by GSH, and eliminating the catabolic enzyme γ-glutamyltranspeptidase, which can catabolize ophthalmate, resulted in a strain that produces 277 μmol ophthalmate per liter in 24 h [PMID 29352090].
